EMBL GEMs Acetobacterium woodii DSM 1030: Reactions with no subsystem
Organism: Acetobacterium woodii DSM 1030
21 reactions and 25 genes.

- NAD+ + 1-Propanol <-> H+ + NADH + Propanal in the cytosol. Alcohol dehydrogenase (propanol) (EC 1.1.1.202), encoded by WP_014354969.1 or WP_014356898.1.
- NADP+ + Butanol -> Butanal + H+ + NADPH in the cytosol. Alcohol dehydrogenase (butanol) NADP depnedent (EC 1.1.1, 1.1.1.-, 1.1.1.1), encoded by WP_014354491.1.
- 4-Carboxymuconolactone -> CO2 + H+ + 5-Oxo-4,5-dihydrofuran-2-acetate in the cytosol. 4 carboxymuconolactone decarboxylase (EC 4.1.1.44), no gene assigned.
- Glutaredoxin (oxidized) + 2 Reduced glutathione -> Glutaredoxin (reduced) + Oxidized glutathione in the cytosol. Glutaredoxin reductase (EC 1.8.4.2), encoded by WP_014354790.1 or WP_014355806.1.
- 2 Reduced glutathione + S-Sulfo-L-cysteine <-> L-Cysteine + Oxidized glutathione + H+ + Sulfite in the cytosol. SCYSSL, no gene assigned.
- L-Cysteine + H+ + NADPH -> L-Alanine + Hydrogen sulfide + NADP+ in the cytosol. Cysteine lyase (nadph), encoded by WP_014356626.1.
- 0.000215957 10-Formyltetrahydrofolate + 0.497466 L-Alanine + 0.000215957 S-Adenosyl-L-methionine + 0.286451 L-Arginine + 0.233442 L-Asparagine + 0.233442 L-Aspartate + 52.4155 ATP + 0.00504062 Calcium + 0.00504062 Chloride + 0.000557809 CoA + 9.68419e-05 Co2+ + 0.129292 CTP + 0.000686609 Cu2+ + 0.0886878 L-Cysteine + 0.0253397 DATP + 0.0261638 DCTP + 0.0261638 DGTP + 0.0253397 DTTP + 0.000215957 FAD + 0.00650293 Fe2+ + 0.00756142 Fe3+ + 0.254849 L-Glutamine + 0.254849 L-Glutamate + 0.59329 Glycine + 0.208303 GTP + 47.0666 H2O + 0.0917461 L-Histidine + 0.281354 L-Isoleucine + 0.189029 Potassium + 0.436303 L-Leucine + 0.332324 L-Lysine + 0.148832 L-Methionine + 0.00840103 Magnesium + 0.000215957 5,10-Methylenetetrahydrofolate + 0.000669178 Mn2+ + 9.68419e-05 Menaquinol 8 + 0.00177318 NAD+ + 0.000432883 NADP+ + 0.179414 L-Phenylalanine + 0.214074 L-Proline + 0.000215957 Pyridoxal 5'-phosphate + 0.000215957 Riboflavin + 0.208977 L-Serine + 0.004201 Sulfate + 0.000215957 5,6,7,8-Tetrahydrofolate + 0.000215957 Thiamine diphosphate + 0.245675 L-Threonine + 0.0550478 L-Tryptophan + 0.133541 L-Tyrosine + 0.0968419 Undecaprenyl-diphospho-N-acetylmuramoyl-(N-acetylglucosamine)-L-ala-D-glu-meso-2,6-diaminopimeloyl-D-ala-D-ala + 0.139553 UTP + 0.409798 L-Valine + 0.000330231 Zinc -> 52.2462 ADP + 52.2462 H+ + 52.242 Phosphate + 0.749462 Diphosphate in the cytosol. Biomass reaction, no gene assigned.
- 5-Formamido-1-(5-phospho-D-ribosyl)imidazole-4-carboxamide -> H2O + IMP in the cytosol. IMP cyclohydrolase (EC 3.5.4.10), encoded by WP_014356024.1.
- (S)-2-Acetolactate + H+ + NADPH -> (R)-2,3-Dihydroxy-3-methylbutanoate + NADP+ in the cytosol. Acetohydroxy acid isomeroreductase (EC 1.1.1.86), encoded by WP_014355780.1.
- Nicotinate D-ribonucleotide + Diphosphate <-> H+ + Nicotinate + 5-Phospho-alpha-D-ribose 1-diphosphate in the cytosol. Nicotinate phosphoribosyltransferase, encoded by WP_014354623.1.
- H+ + NADH + O2 -> Hydrogen peroxide + NAD+ in the cytosol. NADH oxidase (EC 1.6.3.3), encoded by WP_014355661.1 and WP_014355662.1.
- 3-Phospho-D-glyceroyl phosphate + ADP <-> 3-Phospho-D-glycerate + ATP in the cytosol. Phosphoglycerate kinase, encoded by WP_014356809.1.
- 3-Phospho-D-glycerate <-> D-Glycerate 2-phosphate in the cytosol. Phosphoglycerate mutase (EC 5.4.2.12), encoded by WP_014356807.1.
- Acetaldehyde + H2O + Ferredoxin (oxidized form 4:2) -> Acetate + 3 H+ + Ferredoxin (reduced form 4:2) in the cytosol. Acetaldehyde:ferredoxin oxidoreductase, encoded by WP_014355629.1.
- H+ + NADH + 2 NADP+ + Ferredoxin (reduced form 4:2) -> NAD+ + 2 NADPH + Ferredoxin (oxidized form 4:2) in the cytosol. Ferredoxin : nadp reductase, encoded by WP_014357069.1.
- H2O + Carbon monoxide + Ferredoxin (oxidized form 4:2) -> CO2 + 2 H+ + Ferredoxin (reduced form 4:2) in the cytosol. Carbon monoxide dehydrogenase / acetyl-CoA synthase 2, encoded by WP_014356284.1 and WP_014356285.1 and WP_014356286.1.
- 16 ATP + 16 H2O + 4 Ferredoxin (reduced form 4:2) + Nitrogen -> 16 ADP + 6 H+ + H2 + 2 Ammonium + 16 Phosphate + 4 Ferredoxin (oxidized form 4:2) in the cytosol. Nitrogenase, encoded by WP_014355187.1 and WP_014355188.1 and WP_014355191.1.
- 2 S-Adenosyl-L-methionine + Coproporphyrinogen III + 2 NADPH + 2 Ferredoxin (oxidized form 4:2) -> 2 CO2 + 2 5'-Deoxyadenosine + 2 H+ + 2 L-Methionine + 2 NADP+ + Protoporphyrinogen IX + 2 Ferredoxin (reduced form 4:2) in the cytosol. Oxygen Independent coproporphyrinogen-III oxidase, encoded by WP_014357019.1.
- CoA + Pyruvate + Ferredoxin (oxidized form 4:2) <-> Acetyl-CoA + CO2 + H+ + Ferredoxin (reduced form 4:2) in the cytosol. Pyruvate synthase, encoded by WP_014356790.1.
- L-Glutamate + Mercaptopyruvate -> 2-Oxoglutarate + L-Cysteine in the cytosol. Cysteine transaminase irreversible (EC 2.6.1.3), encoded by WP_014356008.1.
- LL-2,6-Diaminoheptanedioate + 2-Oxoglutarate -> L-Glutamate + H+ + H2O + 2,3,4,5-Tetrahydrodipicolinate in the cytosol. LL-diaminopimelate aminotransferase (EC 2.6.1.83), encoded by WP_014356142.1.

Genes: WP_014354969.1, WP_014356898.1, WP_014354491.1, WP_014355629.1, WP_014356284.1, WP_014356285.1, WP_014356286.1, WP_014357019.1, WP_014356626.1, WP_014356008.1, WP_014356142.1, WP_014357069.1, WP_014354790.1, WP_014355806.1, WP_014356024.1, WP_014355780.1, WP_014354623.1, WP_014355187.1, WP_014355188.1, WP_014355191.1, WP_014355661.1, WP_014355662.1, WP_014356809.1, WP_014356807.1, WP_014356790.1